Organism: Allium sativum
Source: MapMan bin assignment (PLAZA 5.0)

Genes assigned to this bin (42):
Asa7G01389, Asa6G01376, Asa6G04465, Asa4G03395, Asa3G03762, Asa0G03836, Asa0G04025, Asa7G02851, Asa0G02485, Asa5G05136, Asa2G00618, Asa8G02012, Asa2G05170, Asa6G00991, Asa3G01136, Asa6G06501, Asa8G02011, Asa4G05810, Asa4G02641, Asa6G05822, Asa6G05611, Asa0G02003, Asa7G00053, Asa0G03354, Asa7G03604,
Asa7G06075, Asa5G01755, Asa7G00932, Asa7G06455, Asa8G00621, Asa0G01763, Asa2G01953, Asa6G03975, Asa2G02607, Asa5G02709, Asa7G00477, Asa1G03778, Asa5G00801, Asa0G04024, Asa7G05225, Asa4G01525, Asa7G07488

MapMan bin: Redox homeostasis > thiol-based redox regulation > peroxiredoxin activities > type-2 peroxiredoxin (PrxII)
Identifier: 10.4.2.4
Parent bin: Redox homeostasis > thiol-based redox regulation > peroxiredoxin activities
